Quinolate metabolism in Amphilophus citrinellus

Class: Secondary metabolite metabolism. Proteins placed by automatic annotation (unreviewed entries).

Member: aminocarboxymuconate-semialdehyde decarboxylase (EC 4.1.1.45). Genes: ENSACIG00000015216.1 (A0A3Q0SGR8)
  (2Z,4Z)-2-amino-3-carboxymuconate 6-semialdehyde + H(+) = 2-aminomuconate 6-semialdehyde + CO2 [RHEA:16557]
